One subsystem of KBase model GCF_000340825.1, a genome-scale metabolic model of Candidatus Kinetoplastidibacterium crithidiae TCC036E: 10 reactions.
The model file names no subsystems; reactions are grouped by the subsystem or pathway that their identifiers have in BiGG, VMH, KEGG or MetaCyc, so a group may be only a fragment of its pathway.

reaction | equation | compartment | EC | gene rule | PMID
LPS heptose kinase I (LPS core synthesis) | ATP + heptosyl-heptosyl-kdo2-lipidA -> ADP + 4 H+ + phospho-heptosyl-heptosyl-kdo2-lipidA | cytosol | - | - | -
heptosyltransferase III (LPS core synthesis) | ADP-L-glycero-D-manno-heptose + phospho-heptosyl-heptosyl-kdo2-lipidA -> ADP + heptosyl-phospho-heptosyl-heptosyl-kdo2-lipidA | cytosol | - | - | -
LPS heptose kinase II (LPS core synthesis) | ATP + heptosyl-phospho-heptosyl-heptosyl-kdo2-lipidA -> ADP + H+ + phospho-heptosyl-phospho-heptosyl-heptosyl-kdo2-lipidA | cytosol | - | - | -
3-deoxy-D-manno-octulosonic acid transferase III (LPS core biosynthesis) | CMP-KDO + phospho-heptosyl-phospho-heptosyl-heptosyl-kdo2-lipidA -> CMP + H+ + kdo-phospho-heptosyl-phospho-heptosyl-heptosyl-kdo2-lipidA | cytosol | - | - | -
rhamnosyltransferase I (LPS core biosynthesis) | 4 H+ + dTDP-rhamnose + kdo-phospho-heptosyl-phospho-heptosyl-heptosyl-kdo2-lipidA -> dTDP + inner core oligosaccharide lipid A | cytosol | - | - | -
glucosyltransferase I (LPS core synthesis) | UDP-glucose + inner core oligosaccharide lipid A -> UDP + 4 H+ + glucosyl-inner core oligosaccharide lipid A | cytosol | - | - | -
galactosyltransferase I (LPS core synthesis) | UDP-glucose + glucosyl-inner core oligosaccharide lipid A -> UDP + galactosyl-glucosyl-inner core oligosaccharide lipid A | cytosol | - | - | -
glucosyltransferase II (LPS core synthesis) | UDP-glucose + galactosyl-glucosyl-inner core oligosaccharide lipid A -> UDP + glucosyl-galactosyl-glucosyl-inner core oligosaccharide lipid A | cytosol | - | - | -
glucosyltransferase III (LPS core synthesis) | UDP-glucose + glucosyl-galactosyl-glucosyl-inner core oligosaccharide lipid A -> UDP + glucosyl-glucosyl-galactosyl-glucosyl-inner core oligosaccharide lipid A | cytosol | - | - | -
heptosyltransferase IV (LPS core synthesis) | ADP-L-glycero-D-manno-heptose + glucosyl-glucosyl-galactosyl-glucosyl-inner core oligosaccharide lipid A -> ADP + core oligosaccharide lipid A | cytosol | - | - | -

Subsystem: Lipopolysaccharide Biosynthesis / Recycling